One subsystem of EMBL GEMs Arenibacter certesii DSM 19833, a genome-scale metabolic model of Arenibacter certesii DSM 19833: 3 reactions and 2 genes.
The model file names no subsystems; reactions are grouped by the subsystem or pathway that their identifiers have in BiGG, VMH, KEGG or MetaCyc, so a group may be only a fragment of its pathway.

1. B-ketoacyl synthetase (octadecanoate), EC 2.3.1.41
   Acetyl-CoA + 23 H+ + 8 Malonyl-CoA + 16 NADPH -> 8 CO2 + 9 CoA + 7 H2O + 16 NADP+ + Octadecanoate (n-C18:0)  (cytosol)
   Genes: WP_026811889.1 and WP_026812304.1

2. B-ketoacyl synthetase (n-C18:1)
   Acetyl-CoA + 22 H+ + 8 Malonyl-CoA + 15 NADPH -> 8 CO2 + 9 CoA + 7 H2O + 15 NADP+ + Octadecenoate (n-C18:1)  (cytosol)
   Genes: WP_026811889.1 and WP_026812304.1

3. B-ketoacyl synthetase (n-C16:1)
   Acetyl-CoA + 19 H+ + 7 Malonyl-CoA + 13 NADPH -> 7 CO2 + 8 CoA + 6 H2O + Hexadecenoate (n-C16:1) + 13 NADP+  (cytosol)
   Genes: WP_026811889.1 and WP_026812304.1

Genes: WP_026811889.1, WP_026812304.1

Subsystem: Fatty acid synthesis